MapMan bin: RNA processing > RNA modification > histidine-tRNA maturation
Species: Carica papaya
Database: MapMan bin assignment (PLAZA 5.0)
Identifier: 16.5.10
Parent bin: RNA processing > RNA modification
Child terms with annotated genes: RNA processing > RNA modification > histidine-tRNA maturation > histidine-tRNA guanylyltransferase (ICA) (1)

RNA processing > RNA modification > histidine-tRNA maturation > histidine-tRNA guanylyltransferase (ICA) (1):
- Cpa.g.c44268
